Pathway: One carbon pool by folate - Nicrophorus vespilloides (burying beetle)
KEGG pathway nvl00670
Organism: Nicrophorus vespilloides (burying beetle) (Eukaryotes > Animals > Insects > Coleoptera)
Derived from the reference map by orthology, which does not show that the pathway is active here.
Class: Metabolism > Metabolism of cofactors and vitamins

## C1-unit interconversion, eukaryotes (module M00141, complete in this genome)
Step 1: Tetrahydrofolate <=> 5,10-Methylenetetrahydrofolate. 5,10-Methylenetetrahydrofolate + Glycine + H2O <=> Tetrahydrofolate + L-Serine (R00945, EC 2.1.2.1). Catalysed by glycine hydroxymethyltransferase: Shmt (108566733).
Step 2: 5,10-Methylenetetrahydrofolate <=> 5,10-Methenyltetrahydrofolate. 5,10-Methylenetetrahydrofolate + NADP+ <=> 5,10-Methenyltetrahydrofolate + NADPH (R01220, EC 1.5.1.5). Catalysed by methylenetetrahydrofolate dehydrogenase (NADP+) / methenyltetrahydrofolate cyclohydrolase / formyltetrahydrofolate synthetase: pug (108563026). Alternatively: 5,10-Methylenetetrahydrofolate + NAD+ <=> 5,10-Methenyltetrahydrofolate + NADH (R01218, EC 1.5.1.15). Catalysed by methylenetetrahydrofolate dehydrogenase(NAD+) / 5,10-methenyltetrahydrofolate cyclohydrolase: Nmdmc (108559670).
Step 3: 5,10-Methenyltetrahydrofolate <=> 10-Formyltetrahydrofolate. 5,10-Methenyltetrahydrofolate + H2O <=> 10-Formyltetrahydrofolate + H+ (R01655, EC 3.5.4.9). Catalysed by methylenetetrahydrofolate dehydrogenase (NADP+) / methenyltetrahydrofolate cyclohydrolase / formyltetrahydrofolate synthetase: pug; methylenetetrahydrofolate dehydrogenase(NAD+) / 5,10-methenyltetrahydrofolate cyclohydrolase: Nmdmc.
Step 4: 10-Formyltetrahydrofolate <=> Tetrahydrofolate. Tetrahydrofolate + Formate + ATP <=> ADP + Orthophosphate + 10-Formyltetrahydrofolate (R00943, EC 6.3.4.3). Catalysed by methylenetetrahydrofolate dehydrogenase (NADP+) / methenyltetrahydrofolate cyclohydrolase / formyltetrahydrofolate synthetase: pug.

## Methionine degradation (module M00035, complete in this genome)
Step 1: L-Methionine => S-Adenosyl-L-methionine. Orthophosphate + Diphosphate + S-Adenosyl-L-methionine <=> ATP + L-Methionine + H2O (R00177, EC 2.5.1.6). Catalysed by S-adenosylmethionine synthetase: 108560216.
Step 2: S-Adenosyl-L-methionine => S-Adenosyl-L-homocysteine. S-Adenosyl-L-methionine + DNA cytosine <=> S-Adenosyl-L-homocysteine + 5-Methylcytosine in DNA (R04858, EC 2.1.1.37). Catalysed by DNA (cytosine-5)-methyltransferase 1: 108566373.
Step 3: S-Adenosyl-L-homocysteine => L-Homocysteine. S-Adenosyl-L-homocysteine + H2O <=> Adenosine + L-Homocysteine (R00192, EC 3.13.2.1). Catalysed by adenosylhomocysteinase: AhcyL1 (108557613), 108558613.
Step 4: L-Serine + L-Homocysteine => L-Cystathionine. L-Serine + L-Homocysteine <=> L-Cystathionine + H2O (R01290, EC 4.2.1.22). Catalysed by cystathionine beta-synthase: 108557274.

## Further reactions
- Sarcosine => Glycine. Sarcosine + Tetrahydrofolate + Electron-transferring flavoprotein <=> Glycine + 5,10-Methylenetetrahydrofolate + Reduced electron-transferring flavoprotein (R00611, EC 1.5.8.3). Catalysed by sarcosine dehydrogenase: 108568210.
- L-Cystathionine => L-Cysteine. L-Cystathionine + H2O <=> L-Cysteine + Ammonia + 2-Oxobutanoate (R01001, EC 4.4.1.1). Catalysed by cystathionine gamma-lyase: 108563921, 108563924.
- Betaine aldehyde => Betaine. Betaine aldehyde + NAD+ + H2O <=> Betaine + NADH + 2 H+ (R02565, EC 1.2.1.8). Catalysed by aldehyde dehydrogenase family 7 member A1: Aldh7A1 (108564650).
- Betaine aldehyde => Betaine. Betaine aldehyde + NADP+ + H2O <=> Betaine + NADPH + 2 H+ (R02566, EC 1.2.1.8). Catalysed by aldehyde dehydrogenase family 7 member A1: Aldh7A1.
- Tetrahydrofolate <=> 5,10-Methylenetetrahydrofolate. [Protein]-S8-aminomethyldihydrolipoyllysine + Tetrahydrofolate <=> Dihydrolipoylprotein + 5,10-Methylenetetrahydrofolate + Ammonia (R04125, EC 2.1.2.10). Catalysed by glycine cleavage system T protein (aminomethyltransferase): 108560090.
- 5,10-Methylenetetrahydrofolate <=> Dihydrofolate. dUMP + 5,10-Methylenetetrahydrofolate <=> Dihydrofolate + dTMP (R02101, EC 2.1.1.45). Catalysed by thymidylate synthase: 108558304.
- Dihydrofolate <=> Tetrahydrofolate. Tetrahydrofolate + NAD+ <=> Dihydrofolate + NADH + H+ (R00936, EC 1.5.1.3). Catalysed by dihydrofolate reductase: 108559666.
- Dihydrofolate <=> Tetrahydrofolate. Tetrahydrofolate + NADP+ <=> Dihydrofolate + NADPH + H+ (R00939, EC 1.5.1.3). Catalysed by dihydrofolate reductase: 108559666.
- 5,10-Methenyltetrahydrofolate => Folinic acid. Folinic acid <=> 5,10-Methenyltetrahydrofolate + H2O (R02300, EC 2.1.2.10). Catalysed by glycine cleavage system T protein (aminomethyltransferase): 108560090.
- Folinic acid => 5,10-Methenyltetrahydrofolate. ATP + Folinic acid + H+ <=> ADP + Orthophosphate + 5,10-Methenyltetrahydrofolate (R02301, EC 6.3.3.2). Catalysed by 5-formyltetrahydrofolate cyclo-ligase: 108560595.
- 5,10-Methenyltetrahydrofolate => Tetrahydrofolate. 5'-Phosphoribosylglycinamide + 5,10-Methenyltetrahydrofolate + H2O <=> 5'-Phosphoribosyl-N-formylglycinamide + Tetrahydrofolate (R04326, EC 2.1.2.2). Catalysed by phosphoribosylamine--glycine ligase / phosphoribosylglycinamide formyltransferase / phosphoribosylformylglycinamidine cyclo-ligase: Gart (108558768).
- 10-Formyltetrahydrofolate => Tetrahydrofolate. 10-Formyltetrahydrofolate + NADP+ + H2O <=> Tetrahydrofolate + CO2 + NADPH + H+ (R00941, EC 1.5.1.6). Catalysed by formyltetrahydrofolate dehydrogenase: 108569633.
- 10-Formyltetrahydrofolate <=> Tetrahydrofolate. 10-Formyltetrahydrofolate + 5'-Phosphoribosylglycinamide <=> Tetrahydrofolate + 5'-Phosphoribosyl-N-formylglycinamide (R04325, EC 2.1.2.2). Catalysed by phosphoribosylamine--glycine ligase / phosphoribosylglycinamide formyltransferase / phosphoribosylformylglycinamidine cyclo-ligase: Gart.
- 10-Formyltetrahydrofolate <=> Tetrahydrofolate. 10-Formyltetrahydrofolate + 1-(5'-Phosphoribosyl)-5-amino-4-imidazolecarboxamide <=> Tetrahydrofolate + 1-(5'-Phosphoribosyl)-5-formamido-4-imidazolecarboxamide (R04560, EC 2.1.2.3). Catalysed by phosphoribosylaminoimidazolecarboxamide formyltransferase / IMP cyclohydrolase: 108556515.
- Glycine + S-Adenosyl-L-methionine => Sarcosine + S-Adenosyl-L-homocysteine. S-Adenosyl-L-methionine + Glycine <=> S-Adenosyl-L-homocysteine + Sarcosine (R00367, EC 2.1.1.20). Catalysed by glycine N-methyltransferase: 108569224.
- L-Homocysteine => L-Methionine. S-Methyl-L-methionine + L-Homocysteine <=> 2 L-Methionine (R11063, EC 2.1.1.10). Catalysed by homocysteine S-methyltransferase: 108565854.
- Folate => Tetrahydrofolate. Tetrahydrofolate + 2 NAD+ <=> Folate + 2 NADH + 2 H+ (R00937, EC 1.5.1.3). Catalysed by dihydrofolate reductase: 108559666.
- Folate => Tetrahydrofolate. Tetrahydrofolate + 2 NADP+ <=> Folate + 2 NADPH + 2 H+ (R00940, EC 1.5.1.3). Catalysed by dihydrofolate reductase: 108559666.
- Folate <=> Dihydrofolate. Dihydrofolate + NAD+ <=> Folate + NADH + H+ (R02235, EC 1.5.1.3). Catalysed by dihydrofolate reductase: 108559666.
- Folate <=> Dihydrofolate. Dihydrofolate + NADP+ <=> Folate + NADPH + H+ (R02236, EC 1.5.1.3). Catalysed by dihydrofolate reductase: 108559666.

## Other genes on the map
- 108569706: glycine dehydrogenase (decarboxylating), mitochondrial [K00281; EC 1.4.4.2]
- 108561058: dihydrolipoyl dehydrogenase, mitochondrial [K00382; EC 1.8.1.4]
- ppl (108569982): glycine cleavage system H protein [K02437]

## Modules complete in this genome
- Methionine degradation (M00035)
- C1-unit interconversion, eukaryotes (M00141)
- Cysteine biosynthesis, homocysteine + serine => cysteine (M00338)
- Glycine cleavage system (M00621)
